stearate biosynthesis II (bacteria and plants)

Organism: Solanum tuberosum
Source: PotatoCyc table of 20230103 (computationally predicted pathway/genome database)

Steps:
1. a palmitoyl-[acp] + malonyl-CoA + H+ => a 3-oxooctadecanoyl-[acp] + CO2 + coenzyme A (EC 2.3.1.41; RXN-9632)
   enzyme: beta-ketoacyl-[acyl-carrier-protein] synthase I, encoded by Soltu.DM.12G026340, Soltu.DM.08G006610, Soltu.DM.07G016840, Soltu.DM.07G016830, Soltu.DM.02G013830
2. a 3-oxooctadecanoyl-[acp] + NADPH + H+ => a (3R)-3-hydroxyoctadecanoyl-[acp] + NADP+ (EC 1.1.1.100; RXN-9633)
   enzyme: 3-oxoacyl-[acyl-carrier-protein] reductase, encoded by Soltu.DM.12G009520, Soltu.DM.12G009410, Soltu.DM.12G009300, Soltu.DM.12G000430, Soltu.DM.12G000290, Soltu.DM.10G026490, Soltu.DM.10G026480, Soltu.DM.06G027060, Soltu.DM.05G010900, Soltu.DM.03G024450, Soltu.DM.03G024440, Soltu.DM.01G042100
3. a (3R)-3-hydroxyoctadecanoyl-[acp] => a (2E)-octadec-2-enoyl-[acp] + H2O (EC 4.2.1.59; RXN-9634)
   enzyme: 3-hydroxyacyl-[acyl-carrier-protein] dehydratase, encoded by Soltu.DM.01G044290
4. a (2E)-octadec-2-enoyl-[acp] + NADH + H+ => a stearoyl-[acp] + NAD+ (EC 1.3.1.9; RXN-9635)
   enzyme: enoyl-[acyl-carrier-protein] reductase (NADH), encoded by Soltu.DM.10G029250, Soltu.DM.01G044590, Soltu.DM.01G002010
5. a stearoyl-[acp] + H2O => stearate + a soluble [acyl-carrier protein] + H+ (EC 3.1.2.14; RXN-9548)
   enzyme: oleoyl-[acyl-carrier-protein] hydrolase, encoded by Soltu.DM.12G024780
6. stearate + coenzyme A + ATP => stearoyl-CoA + AMP + diphosphate (EC 6.2.1.3; RXN-16380)
   enzyme: long-chain-fatty-acid--CoA ligase, encoded by Soltu.DM.12G025990, Soltu.DM.12G025900, Soltu.DM.12G010410, Soltu.DM.11G011340, Soltu.DM.09G024120, Soltu.DM.09G024110, Soltu.DM.08G029020, Soltu.DM.08G004730, Soltu.DM.07G019330, Soltu.DM.07G015060, Soltu.DM.04G008360, Soltu.DM.02G031030, Soltu.DM.01G048820, Soltu.DM.01G038790, Soltu.DM.01G034860, Soltu.DM.01G025130

Genes (38): Soltu.DM.12G026340, Soltu.DM.08G006610, Soltu.DM.07G016840, Soltu.DM.07G016830, Soltu.DM.02G013830, Soltu.DM.12G009520, Soltu.DM.12G009410, Soltu.DM.12G009300, Soltu.DM.12G000430, Soltu.DM.12G000290, Soltu.DM.10G026490, Soltu.DM.10G026480, Soltu.DM.06G027060, Soltu.DM.05G010900, Soltu.DM.03G024450, Soltu.DM.03G024440, Soltu.DM.01G042100, Soltu.DM.01G044290, Soltu.DM.10G029250, Soltu.DM.01G044590, Soltu.DM.01G002010, Soltu.DM.12G024780, Soltu.DM.12G025990, Soltu.DM.12G025900, Soltu.DM.12G010410, Soltu.DM.11G011340, Soltu.DM.09G024120, Soltu.DM.09G024110, Soltu.DM.08G029020, Soltu.DM.08G004730, Soltu.DM.07G019330, Soltu.DM.07G015060, Soltu.DM.04G008360, Soltu.DM.02G031030, Soltu.DM.01G048820, Soltu.DM.01G038790, Soltu.DM.01G034860, Soltu.DM.01G025130

Identifier: PWY-5989
Synonyms: stearic acid biosynthesis
Pathway class: Stearate Biosynthesis
Part of: superpathway of fatty acid biosynthesis II (plant)
Linked pathways: a palmitoyl-[acp] -> palmitate biosynthesis II (type II fatty acid synthase); palmitate -> palmitate biosynthesis II (type II fatty acid synthase)
Evidence in the reference record: computational

Summary (from the reference record of this pathway):
Stearate is a saturated fatty acid that occurs in many animal and vegetable fats and oils. It is an important constituent of milk fats, lard, and cocoa and shea butters. Stearate was first described by Michel Eugene Chevreul in 1823, and its name comes from Greek for "hard fat", reflecting the fact that stearate forms a waxy solid. In plants elongation to stearate appears to continue via [acp]-bound intermediates, and stearoyl-[acp] has been detected in many species [PMID 4831331]. The elongation from palmitoyl-[acp] to stearoyl-[acp] is catalyzed by KASII (beta-ketoacyl-[acp] synthase II). Stearoyl-[acp] can be hydrolyzed by acyl-ACP thioesterase enzymes, in which case the free fatty acids are exported to the cytosol [PMID 7734968]. A second route involves acyl-ACP desaturase enzymes, which introduce a double bond in the 9 position of stearoyl-[acp] to generate oleoyl-[acp] (see oleate biosynthesis I (plants)). Since the activity of the desaturase enzymes is often very high, oleate is often the main product of intraplastidial fatty acid synthesis [PMID 8652653].
